One subsystem of EMBL GEMs Serinicoccus chungangensis CD08 5, a genome-scale metabolic model of Serinicoccus chungangensis CD08 5: 22 reactions and 23 genes.
The model file names no subsystems; reactions are grouped by the subsystem or pathway that their identifiers have in BiGG, VMH, KEGG or MetaCyc, so a group may be only a fragment of its pathway.

1. Adenylosuccinate synthase, EC 6.3.4.4
   L-Aspartate + GTP + IMP => N6-(1,2-Dicarboxyethyl)-AMP + GDP + 2 H+ + Phosphate  (cytosol)
   Genes: WP_058892161.1

2. Adenylsuccinate lyase, EC 4.3.2.2
   N6-(1,2-Dicarboxyethyl)-AMP <=> AMP + Fumarate  (cytosol)
   Genes: WP_058892251.1

3. Adenylosuccinate lyase, EC 4.3.2.2
   (S)-2-[5-Amino-1-(5-phospho-D-ribosyl)imidazole-4-carboxamido]succinate <=> 5-Amino-1-(5-Phospho-D-ribosyl)imidazole-4-carboxamide + Fumarate  (cytosol)
   Genes: WP_058892251.1

4. Phosphoribosylaminoimidazolecarboxamide formyltransferase, EC 2.1.2.3
   10-Formyltetrahydrofolate + 5-Amino-1-(5-Phospho-D-ribosyl)imidazole-4-carboxamide <=> 5-Formamido-1-(5-phospho-D-ribosyl)imidazole-4-carboxamide + 5,6,7,8-Tetrahydrofolate  (cytosol)
   Genes: WP_058889945.1

5. IMP cyclohydrolase, EC 3.5.4.10
   H2O + IMP <=> 5-Formamido-1-(5-phospho-D-ribosyl)imidazole-4-carboxamide  (cytosol)
   Genes: WP_058889945.1

6. Phosphoribosylglycinamide formyltransferase, EC 2.1.2.2
   10-Formyltetrahydrofolate + N1-(5-Phospho-D-ribosyl)glycinamide <=> N2-Formyl-N1-(5-phospho-D-ribosyl)glycinamide + H+ + 5,6,7,8-Tetrahydrofolate  (cytosol)
   Genes: WP_058889812.1

7. Phosphoribosylformylglycinamidine synthase, EC 6.3.5.3
   ATP + N2-Formyl-N1-(5-phospho-D-ribosyl)glycinamide + L-Glutamine + H2O => ADP + 2-(Formamido)-N1-(5-phospho-D-ribosyl)acetamidine + L-Glutamate + H+ + Phosphate  (cytosol)
   Genes: WP_058892156.1 or WP_058892555.1

8. Phosphoribosylaminoimidazole synthase, EC 6.3.3.1
   ATP + 2-(Formamido)-N1-(5-phospho-D-ribosyl)acetamidine => ADP + 5-amino-1-(5-phospho-D-ribosyl)imidazole + 2 H+ + Phosphate  (cytosol)
   Genes: WP_058890068.1

9. Aspartate carbamoyltransferase, EC 2.1.3.2
   L-Aspartate + Carbamoyl phosphate => N-Carbamoyl-L-aspartate + H+ + Phosphate  (cytosol)
   Genes: WP_058890990.1

10. Dihydroorotase, EC 3.5.2.3
   (S)-Dihydroorotate + H2O <=> N-Carbamoyl-L-aspartate + H+  (cytosol)
   Genes: WP_058890991.1 or WP_083519010.1

11. CTP synthase (glutamine), EC 6.3.4.2
   ATP + L-Glutamine + H2O + UTP => ADP + CTP + L-Glutamate + 2 H+ + Phosphate  (cytosol)
   Genes: WP_058890973.1

12. Dihydoorotic acid dehydrogenase (quinone8)
   (S)-Dihydroorotate + Ubiquinone-8 => Orotate + Ubiquinol-8  (cytosol)
   Genes: WP_058889802.1

13. Orotate phosphoribosyltransferase, EC 2.4.2.10
   Orotidine 5'-phosphate + Diphosphate <=> Orotate + 5-Phospho-alpha-D-ribose 1-diphosphate  (cytosol)
   Genes: WP_058892171.1

14. Glutamine phosphoribosyldiphosphate amidotransferase, EC 2.4.2.14
   L-Glutamine + H2O + 5-Phospho-alpha-D-ribose 1-diphosphate => L-Glutamate + Diphosphate + 5-Phospho-beta-D-ribosylamine  (cytosol)
   Genes: WP_058890070.1

15. Phosphoribosylglycinamide synthase, EC 6.3.4.13
   ATP + Glycine + 5-Phospho-beta-D-ribosylamine <=> ADP + N1-(5-Phospho-D-ribosyl)glycinamide + H+ + Phosphate  (cytosol)
   Genes: WP_058892154.1

16. Dihydroorotic acid (menaquinone-8)
   (S)-Dihydroorotate + Menaquinone 8 => Menaquinol 8 + Orotate  (cytosol)
   Genes: WP_058889802.1

17. Dihydoorotic acid dehydrogenase  irreversible, EC 1.3.99.11
   (S)-Dihydroorotate + O2 => Hydrogen peroxide + Orotate  (cytosol)
   Genes: WP_058889802.1

18. IMP dehydrogenase, EC 1.1.1.205
   H2O + IMP + Nicotinamide adenine dinucleotide => H+ + Nicotinamide adenine dinucleotide - reduced + Xanthosine 5'-phosphate  (cytosol)
   Genes: WP_058889825.1 or WP_058890544.1 or (WP_058889825.1 and WP_058889826.1 and WP_058892358.1)

19. GMP synthase, EC 6.3.5.2
   ATP + Ammonium + Xanthosine 5'-phosphate => AMP + GMP + 2 H+ + Diphosphate  (cytosol)
   Genes: WP_058889892.1

20. GMP synthase, EC 6.3.5.2
   ATP + L-Glutamine + H2O + Xanthosine 5'-phosphate => AMP + L-Glutamate + GMP + 2 H+ + Diphosphate  (cytosol)
   Genes: WP_058889821.1 or WP_058889892.1

21. Orotidine-5'-phosphate decarboxylase, EC 4.1.1.23
   H+ + Orotidine 5'-phosphate => CO2 + UMP  (cytosol)
   Genes: WP_058890995.1

22. Phosphoribosylaminoimidazolesuccinocarboxamide synthase, EC 6.3.2.6
   5-amino-1-(5-phospho-D-ribosyl)imidazole-4-carboxylate + L-Aspartate + ATP => (S)-2-[5-Amino-1-(5-phospho-D-ribosyl)imidazole-4-carboxamido]succinate + ADP + H+ + Phosphate  (cytosol)
   Genes: WP_058892155.1

Subsystem: Purine and Pyrimidine Biosynthesis